A KEGG organism pathway
Organism: Myotis myotis (greater mouse-eared bat) (Eukaryotes > Animals > Mammals > Chiroptera)
The steps and any description are KEGG's general ones. This genome's genes are matched to them by orthology.

[Interactions and regulation (reference wiring, genes placed by orthology)]
  F11R group (F11R, JAM2, JAM3, IGSF5) binds TJP1.
  ADAM17 activates HBEGF/118654551 [HBEGF].
  HBEGF/118654551 [HBEGF] activates EGFR.
  CXCL8/118671044 [IL8] activates CXCR2.
  CXCR2 acts indirectly on ADAM10.
  ADAM10 activates HBEGF/118654551 [HBEGF].
  CSK inhibits SRC/LYN.
  PAK1 activates MAP3K14.
  PAK1 acts indirectly on MAP2K4 (phosphorylation).
  MAP3K14 activates the complex of CHUK + IKBKG + IKBKB by phosphorylation.
  MAP2K4 activates MAPK9 group (MAPK9, MAPK10, MAPK8, 118652068 [JNK]) by phosphorylation.
  MAPK9 group activates JUN.
  JUN induces expression of CXCL8/118671044 [IL8] and 118669814 [CXCL1_2_3]/118669825 [CXCL1_2_3]/118669830 [CXCL1_2_3].
  CHUK phosphorylates NFKBIA.
  NFKBIA dissociates from NFKB1/RELA.
  NFKB1/RELA induces expression of CCL5, 118669814 [CXCL1_2_3]/118669825 [CXCL1_2_3]/118669830 [CXCL1_2_3] and CXCL8/118671044 [IL8].
  IKBKB phosphorylates NFKBIA.
  MAPK11/MAPK13/MAPK14 induces expression of CXCL8/118671044 [IL8] and 118669814 [CXCL1_2_3]/118669825 [CXCL1_2_3]/118669830 [CXCL1_2_3].
  PTPRZ1 acts indirectly on GIT1 (phosphorylation).
  NOD1 acts indirectly on NFKB1/RELA.
  ATP6V1H group (ATP6V1H, ATP6V1A, ATP6V0D2, ATP6V0D1, ATP6V1B2, ATP6V1B1, ATP6V1C2, ATP6V1C1, ATP6V1D, ATP6V1E1, ATP6V1E2, ATP6V1F, ATP6V1G1, ATP6V1G3, ATP6V1G2, ATP6V0E1, ATP6V0E2, ATP6V0A2, TCIRG1, ATP6V0A4, ATP6V0A1, ATP6V0C, ATP6V0B, ATP6AP1, 118666304 [ATPeV1G], 118667222 [ATPeV1G], 118662111 [ATPeV0E]) is linked to H+ (relation type not given).

[Genes]
  PLCG1 (118662889): 1-phosphatidylinositol 4,5-bisphosphate phosphodiesterase gamma-1 isoform X1 [K01116; EC 3.1.4.11]
  ATP6V1H (118670820): V-type proton ATPase subunit H isoform X1 [K02144]
  ATP6V1A (118676142): V-type proton ATPase catalytic subunit A [K02145; EC 7.1.2.2]
  ATP6V0D2 (118670455): V-type proton ATPase subunit d 2 [K02146]
  ATP6V0D1 (118674875): V-type proton ATPase subunit d 1 [K02146]
  ATP6V1B2 (118657996): V-type proton ATPase subunit B, brain isoform [K02147]
  ATP6V1B1 (118668877): V-type proton ATPase subunit B, kidney isoform [K02147]
  ATP6V1C2 (118669278): V-type proton ATPase subunit C 2 isoform X1 [K02148]
  ATP6V1C1 (118670702): V-type proton ATPase subunit C 1 isoform X1 [K02148]
  ATP6V1D (118656775): V-type proton ATPase subunit D isoform X1 [K02149]
  ATP6V1E1 (118650310): V-type proton ATPase subunit E 1 isoform X1 [K02150]
  ATP6V1E2 (118669485): V-type proton ATPase subunit E 2 [K02150]
  ATP6V1F (118666428): V-type proton ATPase subunit F isoform X1 [K02151]
  118666304: V-type H+-transporting ATPase subunit G [K02152]
  ATP6V1G1 (118667098): V-type proton ATPase subunit G 1 [K02152]
  118667222: V-type H+-transporting ATPase subunit G [K02152]
  ATP6V1G3 (118678759): V-type proton ATPase subunit G 3 [K02152]
  ATP6V1G2 (118679590): V-type proton ATPase subunit G 2 [K02152]
  ATP6V0E1 (118658031): V-type proton ATPase subunit e 1 [K02153]
  118662111: V-type H+-transporting ATPase subunit e [K02153]
  ATP6V0E2 (118665948): V-type proton ATPase subunit e 2 [K02153]
  ATP6V0A2 (118655501): V-type proton ATPase 116 kDa subunit a2 isoform X1 [K02154]
  TCIRG1 (118665201): V-type proton ATPase 116 kDa subunit a3 [K02154]
  ATP6V0A4 (118666617): V-type proton ATPase 116 kDa subunit a isoform X1 [K02154]
  ATP6V0A1 (118671503): V-type proton ATPase 116 kDa subunit a1 isoform X1 [K02154]
  ATP6V0C (118655969): V-type proton ATPase 16 kDa proteolipid subunit [K02155]
  CASP3 (118650210): caspase-3 isoform X1 [K02187; EC 3.4.22.56]
  NFKB1 (118671867): nuclear factor NF-kappa-B p105 subunit isoform X1 [K02580]
  ATP6V0B (118676845): V-type proton ATPase 21 kDa proteolipid subunit [K03661]
  ATP6AP1 (118654072): V-type proton ATPase subunit S1 [K03662]
  EGFR (118665909): epidermal growth factor receptor isoform X1 [K04361; EC 2.7.10.1]
  RAC1 (118657696): ras-related C3 botulinum toxin substrate 1 isoform X1 [K04392]
  CDC42 (118675144): cell division control protein 42 homolog isoform X1 [K04393]
  PAK1 (118664605): serine/threonine-protein kinase PAK 1 [K04409; EC 2.7.11.1]
  MAP2K4 (118672164): dual specificity mitogen-activated protein kinase kinase 4 isoform X1 [K04430; EC 2.7.12.2]
  118652068: mitogen-activated protein kinase 9-like [K04440; EC 2.7.11.24]
  MAPK9 (118657754): mitogen-activated protein kinase 9 isoform X1 [K04440; EC 2.7.11.24]
  MAPK10 (118670993): mitogen-activated protein kinase 10 isoform X1 [K04440; EC 2.7.11.24]
  MAPK8 (118679322): mitogen-activated protein kinase 8 isoform X1 [K04440; EC 2.7.11.24]
  MAPK11 (118657384): mitogen-activated protein kinase 11 isoform X1 [K04441; EC 2.7.11.24]
  MAPK13 (118660246): mitogen-activated protein kinase 13 [K04441; EC 2.7.11.24]
  MAPK14 (118660247): mitogen-activated protein kinase 14 isoform X1 [K04441; EC 2.7.11.24]
  JUN (118676104): transcription factor AP-1 [K04448]
  MAP3K14 (118671685): mitogen-activated protein kinase kinase kinase 14 isoform X1 [K04466; EC 2.7.11.25]
  CHUK (118669852): inhibitor of nuclear factor kappa-B kinase subunit alpha isoform X1 [K04467; EC 2.7.11.10]
  NFKBIA (118677878): NF-kappa-B inhibitor alpha [K04734]
  RELA (118665292): transcription factor p65 [K04735]
  CXCR2 (118661768): C-X-C chemokine receptor type 2 [K05050]
  MET (118666481): hepatocyte growth factor receptor isoform X1 [K05099; EC 2.7.10.1]
  118669814: growth-regulated protein homolog gamma-like [K05505]
  118669825: growth-regulated protein homolog gamma-like [K05505]
  118669830: growth-regulated protein homolog gamma-like [K05505]
  TJP1 (118679201): tight junction protein ZO-1 isoform X1 [K05701]
  SRC (118662917): proto-oncogene tyrosine-protein kinase Src isoform X1 [K05704; EC 2.7.10.2]
  CSK (118675927): tyrosine-protein kinase CSK [K05728; EC 2.7.10.4]
  GIT1 (118671859): ARF GTPase-activating protein GIT1 isoform X1 [K05737]
  LYN (118670849): tyrosine-protein kinase Lyn isoform X1 [K05854; EC 2.7.10.2]
  PLCG2 (118674206): 1-phosphatidylinositol 4,5-bisphosphate phosphodiesterase gamma-2 isoform X1 [K05859; EC 3.1.4.11]
  ADAM17 (118669297): disintegrin and metalloproteinase domain-containing protein 17 isoform X1 [K06059; EC 3.4.24.86]
  F11R (118672887): junctional adhesion molecule A isoform X1 [K06089]
  ADAM10 (118652779): disintegrin and metalloproteinase domain-containing protein 10 isoform X1 [K06704; EC 3.4.24.81]
  JAM2 (118677049): junctional adhesion molecule B [K06735]
  JAM3 (118678574): junctional adhesion molecule 3 [K06785]
  IGSF5 (118676916): junctional adhesion molecule 4 [K06786]
  IKBKB (118650776): inhibitor of nuclear factor kappa-B kinase subunit beta isoform X1 [K07209; EC 2.7.11.10]
  IKBKG (118653690): NF-kappa-B essential modulator isoform X1 [K07210]
  PTPN11 (118678341): tyrosine-protein phosphatase non-receptor type 11 isoform X1 [K07293; EC 3.1.3.48]
  PTPRZ1 (118666464): receptor-type tyrosine-protein phosphatase zeta isoform X1 [K08114; EC 3.1.3.48]
  118654551: proheparin-binding EGF-like growth factor [K08523]
  HBEGF (118658125): proheparin-binding EGF-like growth factor isoform X1 [K08523]
  NOD1 (118666059): nucleotide-binding oligomerization domain-containing protein 1 isoform X1 [K08727]
  CXCL8 (118670543): interleukin-8 [K10030]
  118671044: C-X-C motif chemokine 15-like [K10030]
  CCL5 (118671844): C-C motif chemokine 5 [K12499]

The pathway described above: Epithelial cell signaling in Helicobacter pylori infection - Myotis myotis (greater mouse-eared bat)
KEGG pathway mmyo05120
Class: Human Diseases > Infectious disease: bacterial
